Solute transport > carrier-mediated transport > APC superfamily > APC family
Oryza sativa ssp. indica, MapMan bin assignment (PLAZA 5.0)

Identifier: 24.2.3.5
Parent bin: Solute transport > carrier-mediated transport > APC superfamily
Child terms with annotated genes: Solute transport > carrier-mediated transport > APC superfamily > APC family > amino acid transporter (LAT) (7); Solute transport > carrier-mediated transport > APC superfamily > APC family > cationic amino acid transporter (CAT) (9); Solute transport > carrier-mediated transport > APC superfamily > APC family > gamma-aminobutyric acid transporter (GABP) (6)

Solute transport > carrier-mediated transport > APC superfamily > APC family > amino acid transporter (LAT) (7):
- OsR498G0204600800.01
- OsR498G0306037400.01
- OsR498G0816496100.01
- OsR498G0306039800.01
- OsR498G1221944300.01
- OsR498G0306433700.01
- OsR498G0306036800.01

Solute transport > carrier-mediated transport > APC superfamily > APC family > cationic amino acid transporter (CAT) (9):
- OsR498G1119440500.01
- OsR498G0409009600.01
- OsR498G0306693800.01
- OsR498G1222137200.01
- OsR498G0306643800.01
- OsR498G1018782800.01
- OsR498G0204446300.01
- OsR498G1220972100.01
- OsR498G1222096200.01

Solute transport > carrier-mediated transport > APC superfamily > APC family > gamma-aminobutyric acid transporter (GABP) (6):
OsR498G0102687000.01, OsR498G0102686800.01, OsR498G0101503700.01, OsR498G0102687600.01, OsR498G0102688000.01, OsR498G0408606900.01
